FMN biosynthesis in Enterococcus cecorum DSM 20682 = ATCC 43198

Class: Cofactor biosynthesis. Proteins placed by automatic annotation (unreviewed entries).

Sub-pathway: FMN from riboflavin (ATP route)
Step 1 of 1: riboflavin kinase (EC 2.7.1.26); FAD synthase (EC 2.7.7.2). Genes: OMO_00685 (S1R660)
  riboflavin + ATP = FMN + ADP + H(+) [RHEA:14357]
  FMN + ATP + H(+) = FAD + diphosphate [RHEA:17237]
